# Nitrogen metabolism - Guptibacillus hwajinpoensis
KEGG pathway phj00910
Organism: Guptibacillus hwajinpoensis (Prokaryotes > Bacteria > Bacilli > Guptibacillus)
Derived from the reference map by orthology, which does not show that the pathway is active here.
Class: Metabolism > Energy metabolism

The biological process of the nitrogen cycle is a complex interplay among many microorganisms catalyzing different reactions, where nitrogen is found in various oxidation states ranging from +5 in nitrate to -3 in ammonia. The core nitrogen cycle involves four reduction pathways and two oxidation pathways. Nitrogen fixation is the process of reducing atmospheric molecular nitrogen to ammonia, a biologically useful reduced form incorporated into amino acids and other vital compounds. The ability of fixing atmospheric nitrogen by the nitrogenase enzyme complex is present in restricted prokaryotes (diazotrophs). The other reduction pathways are assimilatory nitrate reduction and dissimilatory nitrate reduction both for conversion to ammonia, and denitrification. Denitrification is a respiration in which nitrate or nitrite is reduced as a terminal electron acceptor under low oxygen or anoxic conditions, producing gaseous nitrogen compounds (N2, NO and N2O) to the atmosphere. The two oxidation pathways are nitrification and anaerobic ammonium oxidation (anammox). Nitrification is the oxidation of ammonia (NH3) with oxygen into nitrite followed by the oxidation of nitrite into nitrate. The first step is performed by ammonia-oxidizing microorganisms (e.g., Nitrosomonas and Nitrosococcus) and the second step by nitrite-oxidizing microorganisms (e.g., Nitrobacter). Anammox is a biochemical process of oxidizing ammonium (NH4+) into dinitrogen gas (N2) using nitrite as an electron acceptor. It occurs in the anammoxosome, a membrane bound compartment inside the cytoplasm, of anammox bacteria (e.g., Planctomycetes).

Assimilatory nitrate reduction, nitrate => ammonia (module M00531, partly present)
1) Nitrate => Nitrite. Reaction R00791 or R00794 or R00796 or R00798. No gene is listed for this step.
2) Nitrite => Ammonia. Ammonia + 3 NAD+ + 2 H2O <=> Nitrite + 3 NADH + 3 H+ (R00787, EC 1.7.1.4). Catalysed by nitrite reductase [NAD(P)H] small subunit: LC071_19215; nitrite reductase [NAD(P)H] large subunit: LC071_19210. Alternatively: Ammonia + 3 NADP+ + 2 H2O <=> Nitrite + 3 NADPH + 3 H+ (R00789, EC 1.7.1.4). Catalysed by nitrite reductase [NAD(P)H] small subunit: LC071_19215; nitrite reductase [NAD(P)H] large subunit: LC071_19210.

Further reactions
- Ammonia => L-Glutamine. ATP + L-Glutamate + Ammonia <=> ADP + Orthophosphate + L-Glutamine (R00253, EC 6.3.1.2). Catalysed by glutamine synthetase: glnA (LC071_17335), glnA (LC071_22330).
- L-Glutamate <=> Ammonia. L-Glutamate + NAD+ + H2O <=> 2-Oxoglutarate + Ammonia + NADH + H+ (R00243, EC 1.4.1.2). Catalysed by glutamate dehydrogenase: LC071_02715, LC071_13780.
- L-Glutamate <=> Ammonia. L-Glutamate + NADP+ + H2O <=> 2-Oxoglutarate + Ammonia + NADPH + H+ (R00248, EC 1.4.1.13, 1.4.1.4). Catalysed by glutamate dehydrogenase (NADP+): LC071_17505; glutamate synthase (NADPH) large chain: gltB (LC071_00775); glutamate synthase (NADPH) small chain: LC071_00780.
- L-Glutamine => L-Glutamate. 2 L-Glutamate + NADP+ <=> L-Glutamine + 2-Oxoglutarate + NADPH + H+ (R00114, EC 1.4.1.13). Catalysed by glutamate synthase (NADPH) large chain: gltB; glutamate synthase (NADPH) small chain: LC071_00780.
- CO2 => HCO3-. HCO3- + H+ <=> CO2 + H2O (R10092, EC 4.2.1.1). Catalysed by carbonic anhydrase: LC071_11030; carbonic anhydrase: LC071_06110, LC071_15195.
- 2-Nitropropane => Nitrite. Ethylnitronate + Oxygen + Reduced FMN <=> Acetaldehyde + Nitrite + FMN + H2O (R00025, EC 1.13.12.16). Catalysed by nitronate monooxygenase: LC071_19755.

Compounds on the reference map, across all species
Oxygen; CO2; Ammonia; L-Glutamate; Formate; L-Glutamine; Nitrite; Carbamoyl phosphate; Hydroxylamine; Nitrate; HCO3-; Formamide; Nitric oxide; Nitrogen; Nitrile; Nitrous oxide; Cyanate; Carbamate; Hydrazine; Nitroalkane

Related pathways
- Arginine biosynthesis; Alanine, aspartate and glutamate metabolism; Cyanoamino acid metabolism; Glyoxylate and dicarboxylate metabolism; Methane metabolism; Other carbon fixation pathways
